EMBL GEMs Flavobacterium rivuli WB 3 3 2 DSM 21788: Lipids
Organism: Flavobacterium rivuli WB 3 3 2 DSM 21788
7 reactions and 7 genes.
The model file names no subsystems; reactions are grouped by the subsystem or pathway that their identifiers have in BiGG, VMH, KEGG or MetaCyc, so a group may be only a fragment of its pathway.

- Acetyl-CoA + Decanoyl CoA <=> 3-Oxododecanoyl-CoA + Coenzyme A in the cytosol. Acetyl CoA C acyltransferase  decanoyl CoA (EC 2.3.1.16), encoded by WP_020212533.1.
- Acetyl-CoA + Dodecanoyl CoA n C120CoA <=> 3-Oxotetradecanoyl-CoA + Coenzyme A in the cytosol. Acetyl CoA C acyltransferase  dodecanoyl CoA, encoded by WP_020212533.1.
- O2 + 2 2-Methylbutanoyl-CoA => 2 H2O + 2 Trans-2-Methylbut-2-enoyl-CoA in the cytosol. Acyl CoA dehydrogenase  2 methylbutnoyl CoA (EC 1.3.99.2), encoded by WP_020211983.1 or WP_026299934.1.
- Nicotinamide adenine dinucleotide + Decanoyl CoA <=> Trans-Dec-2-enoyl-CoA + H+ + Nicotinamide adenine dinucleotide - reduced in the cytosol. Acyl CoA dehydrogenase  decanoyl CoA (EC 1.1.1, 1.3.99.3), encoded by WP_020211983.1 or WP_020214744.1.
- Nicotinamide adenine dinucleotide + Dodecanoyl CoA n C120CoA <=> H+ + Nicotinamide adenine dinucleotide - reduced + Trans Dodec 2 enoyl CoA in the cytosol. Acyl CoA dehydrogenase  dodecanoyl CoA, encoded by WP_020211983.1 or WP_020214744.1.
- Nicotinamide adenine dinucleotide + 3-Hydroxy-2-methylpropanoate => H+ + Nicotinamide adenine dinucleotide - reduced + S Methylmalonate semialdehyde in the cytosol. 3 hydroxyacyl CoA dehydrogenase, encoded by WP_020212534.1.
- Acetyl-CoA + 17 H+ + 6 Malonyl-CoA + 12 Nicotinamide adenine dinucleotide phosphate - reduced => 6 CO2 + 7 Coenzyme A + 5 H2O + 12 Nicotinamide adenine dinucleotide phosphate + Tetradecanoate (n-C14:0) in the cytosol. B-ketoacyl synthetase (n-C14:0) (EC 2.3.1.41), encoded by WP_020213152.1 and WP_020213844.1.

Genes: WP_020212533.1, WP_020211983.1, WP_026299934.1, WP_020214744.1, WP_020212534.1, WP_020213152.1, WP_020213844.1